Organism: Egretta garzetta. Proteins placed by automatic annotation (unreviewed entries).

Sub-pathway: serotonin from L-tryptophan
Step 1 of 2: tryptophan 5-monooxygenase (EC 1.14.16.4). Genes: Z169_01647 (A0A091IXM6), Z169_14266 (A0A091JN95)
  (6R)-L-erythro-5,6,7,8-tetrahydrobiopterin + L-tryptophan + O2 = 5-hydroxy-L-tryptophan + (4aS,6R)-4a-hydroxy-L-erythro-5,6,7,8-tetrahydrobiopterin [RHEA:16709]

Pathway: serotonin biosynthesis (aromatic compound metabolism) in Egretta garzetta.
